Organism: Corchorus capsularis

Inferred computationally, by protein orthology, from the curated rice pathway; names of forms and residue numbers follow that pathway's proteins.

Steps (the source gives no order):

1. Formation of L-Gln from L-Glu in cytosol
Inputs: NH3 + ATP + L-Glu
Outputs: ADP + L-Gln + Pi
Location: cytosol
Catalyst: glutamate-ammonia ligase, glutamine synthetase activity (EC 6.3.1.2)
Where:
  L-Glu = L-glutamate(1-)
  L-Gln = L-glutamine zwitterion
  glutamate-ammonia ligase = any of Homologues of glutamate-ammonia ligase, CCACVL1_31074
  Homologues of glutamate-ammonia ligase = any of CCACVL1_01942, CCACVL1_24387
Leads on, in another pathway, to: L-glutamine+2-oxaloglutarate+ 2 reduced ferredoxins->2 L-glutamate+2 oxidized ferredoxins; glutamate synthesis (NADH dependent) plastidic

2. nitrate reductase (NADH)
Inputs: H+ + NADH + NO3-
Outputs: H2O + NAD+ + Nitrite
Location: cytosol
Catalyst: CCACVL1_17557, nitrate reductase (NADH) activity (EC 1.7.1.1)
Where:
  NO3- = nitrate

Members (4): CCACVL1_01942, CCACVL1_17557, CCACVL1_24387, CCACVL1_31074

Name of the pathway: Nitrate assimilation
Plant Reactome R-CCP-1119291; GO: nitrate assimilation (GO:0042128)

Parent pathway: Inorganic nutrients metabolism